Reactions with no subsystem in Polynesia massiliensis MS3
Subsystem of AGORA2 Polynesia massiliensis MS3, a genome-scale metabolic model of Polynesia massiliensis MS3, version 2.01. It holds 1 reaction.

reaction | equation | compartment | EC | gene rule | PMID
bio1 | 0.0079397 10-Formyltetrahydrofolate + 0.0079397 2-Demethylmenaquinone 8 + 0.0079397 5-Methyltetrahydrofolate + 0.0079397 acyl carrier protein + 0.0018061 Peptidoglycan polymer (n subunits) + 0.0079397 Adenosylcobalamin + 0.0018061 Anteisoheptadecanoyllipoteichoic acid (n=24), linked, unsubstituted + 0.0018061 Anteisoheptadecanoyllipoteichoic acid (n=24), linked, N-acetyl-D-glucosamine + 0.0018061 Anteisoheptadecanoyllipoteichoic acid (n=24), linked, D-alanine substituted + 0.0018061 Anteisoheptadecanoyllipoteichoic acid (n=24), linked, glucose substituted + 0.26756 L-alanine + 0.0079397 S-Adenosyl-L-methionine + 0.1934 L-arginine + 0.14833 L-asparagine + 0.14833 L-aspartate + 41.2914 ATP + 0.0079397 calcium(2+) + 0.0079397 Chloride + 0.0085871 cardiolipin (tetraoctadecanoyl, n-C18:0) + 0.0085871 cardiolipin (14-methyl-hexadecanoyl, anteiso-C17) + 0.0085871 cardiolipin (15-methyl-hexadecanoyl, iso-C17) + 0.0079397 Coenzyme A + 0.0079397 Co2+ + 0.026124 CTP + 0.0079397 Cu2+ + 0.056954 L-cysteine + 0.014352 dATP + 0.012522 dCTP + 0.012522 dGTP + DNA replication + 0.014352 dTTP + 0.0079397 Flavin adenine dinucleotide oxidized + 0.0079397 Fe2+ + 0.0079397 Fe3+ + 0.261 L-glutamine + 0.261 L-glutamate + 0.40933 Glycine + 0.0018061 glycerol teichoic acid (n=45), linked, unsubstituted + 0.0018061 glycerol teichoic acid (n=45), linked, D-ala substituted + 0.0018061 glycerol teichoic acid (n=45), linked, glucose substituted + 0.0079397 Reduced glutathione + 0.042403 GTP + 41.257 proton + 0.081948 L-histidine + 0.0018061 Isoheptadecanoyllipoteichoic acid (n=24), linked, unsubstituted + 0.0018061 Isoheptadecanoyllipoteichoic acid (n=24), linked, N-acetyl-D-glucosamine + 0.0018061 Isoheptadecanoyllipoteichoic acid (n=24), linked, D-alanine substituted + 0.0018061 Isoheptadecanoyllipoteichoic acid (n=24), linked, glucose substituted + 0.27043 L-isoleucine + 0.0079397 potassium + 0.34746 L-leucine + 0.3237 L-lysine + 0.1135 L-methionine + 0.0079397 magnesium + 0.0079397 Mn2+ + 0.0079397 Menaquinone 8 + 0.0079397 Nicotinamide adenine dinucleotide + 0.0079397 Nicotinamide adenine dinucleotide phosphate + 0.0085871 phosphatidylethanolamine (dioctadecanoyl, n-C18:0) + 0.0085871 Phosphatidylethanolamine (14-methyl-hexadecanoyl, anteiso-C17) + 0.0085871 Phosphatidylethanolamine (15-methyl-hexadecanoyl, iso-C17) + 0.0085871 Phosphatidylglycerol (dioctadecanoyl, n-C18:0) + 0.0085871 Phosphatidylglycerol (14-methyl-hexadecanoyl, anteiso-C17) + 0.0085871 Phosphatidylglycerol (15-methyl-hexadecanoyl, iso-C17) + 0.17619 L-phenylalanine + 0.0079397 Protoheme + 0.16103 L-proline + Protein biosynthesis + 0.0079397 Putrescine + 0.0079397 Pyridoxal 5-phosphate + 0.0079397 Ubiquinone-8 + 0.0079397 Riboflavin + RNA transcription + 0.21675 L-serine + 0.0079397 Siroheme + 0.0079397 sulfate + 0.0079397 Spermidine + 0.0018061 Stearoyllipoteichoic acid (n=24), linked, unsubstituted + 0.0018061 Stearoyllipoteichoic acid (n=24), linked, N-acetyl-D-glucosamine + 0.0018061 Stearoyllipoteichoic acid (n=24), linked, D-alanine substituted + 0.0018061 Stearoyllipoteichoic acid (n=24), linked, glucose substituted + 0.0018061 minor teichoic acid (acetylgalactosamine glucose phosphate, n=30) + 0.001806 teichuronic acid (GlcA + GalNac, 45 repeating unit) + 0.0079397 5,6,7,8-Tetrahydrofolate + 0.0079397 Thiamine diphosphate + 0.18684 L-threonine + 0.054496 L-tryptophan + 0.11104 L-tyrosine + 0.0018061 Undecaprenyl diphosphate + 0.001806 UDP-D-glucuronate + 0.028225 UTP + 0.30772 L-valine + 0.0079397 Zinc => 0.0072242 Peptidoglycan polymer (n-1 subunits) + 41.257 ADP + 0.0079397 apoprotein + Produced biomass + 0.0079397 Cobinamide + 0.0079397 5,6-Dimethylbenzimidazole + 45.354 Water + 41.2491 hydrogenphosphate + 0.1849 Diphosphate | cytoplasm | - | - | -